Organism: Mus musculus (translated from human by orthology)
Evidence: text mining, prediction, high-throughput screens or automatic expansion of pathway diagrams; not curated as such by hand

Text-mined or predicted regulation:
Transcription factors without a cited paper, each regulates transcription of [this gene product]: Cebpa, Ctcf, Egr1, Esr1, Ets1, Fos, Hnf4a, Stat1, Tal1, Vdr [PAZAR, DoRothEA confidence D]; Hes1, Zfp110, Zfp369 [ReMap, DoRothEA confidence D]

Target: Actl9
Identifier: Q8CG27
Protein name: Actin-like protein 9